Isopentenyl diphosphate biosynthesis via DXP pathway in Pelagicoccus albus

Class: Isoprenoid biosynthesis. Proteins placed by automatic annotation (unreviewed entries).

Sub-pathway: isopentenyl diphosphate from 1-deoxy-D-xylulose 5-phosphate
Step 1 of 6: 1-deoxy-D-xylulose-5-phosphate reductoisomerase (EC 1.1.1.267). Genes: dxr (H5P27_07105, A0A7X1B5B6)
  2-C-methyl-D-erythritol 4-phosphate + NADP(+) = 1-deoxy-D-xylulose 5-phosphate + NADPH + H(+) [RHEA:13717]
Step 3 of 6: 4-(cytidine 5'-diphospho)-2-C-methyl-D-erythritol kinase (EC 2.7.1.148). Genes: ispE (H5P27_00440, A0A7X1E6W6)
  4-CDP-2-C-methyl-D-erythritol + ATP = 4-CDP-2-C-methyl-D-erythritol 2-phosphate + ADP + H(+) [RHEA:18437]
Step 4 of 6: 2-C-methyl-D-erythritol 2,4-cyclodiphosphate synthase (EC 4.6.1.12). Genes: ispF (H5P27_00425, A0A7X1B514)
  4-CDP-2-C-methyl-D-erythritol 2-phosphate = 2-C-methyl-D-erythritol 2,4-cyclic diphosphate + CMP [RHEA:23864]
Step 5 of 6: (E)-4-hydroxy-3-methylbut-2-enyl-diphosphate synthase (flavodoxin) (EC 1.17.7.3); (E)-4-hydroxy-3-methylbut-2-enyl-diphosphate synthase (ferredoxin) (EC 1.17.7.1). Genes: ispG (H5P27_07095, A0A7X1B7H3)
  (2E)-4-hydroxy-3-methylbut-2-enyl diphosphate + oxidized [flavodoxin] + H2O + 2 H(+) = 2-C-methyl-D-erythritol 2,4-cyclic diphosphate + reduced [flavodoxin] [RHEA:43604]
  (2E)-4-hydroxy-3-methylbut-2-enyl diphosphate + 2 oxidized [2Fe-2S]-[ferredoxin] + H2O = 2-C-methyl-D-erythritol 2,4-cyclic diphosphate + 2 reduced [2Fe-2S]-[ferredoxin] + H(+) [RHEA:26119]
